EMBL GEMs Bacillus weihaiensis Alg07, a genome-scale metabolic model of Bacillus weihaiensis Alg07: subsystems with one or two reactions
The model file names no subsystems; reactions are grouped by the subsystem or pathway that their identifiers have in BiGG, VMH, KEGG or MetaCyc, so a group may be only a fragment of its pathway.

Ubiquinone and other terpenoid-quinone biosynthesis
1. 2 succinyl 6 hydroxy 2 4 cyclohexadiene 1 carboxylate synthase (2S6HCCi), EC 2.2.1.9, 2.5.1.64, 4.1.1.71
   2-Oxoglutarate + H+ + Isochorismate => 2-Succinyl-6-hydroxy-2,4-cyclohexadiene-1-carboxylate + CO2 + Pyruvate  (cytosol)
   Genes: WP_072578757.1

Benzoate degradation
1. 3-oxoadipyl-CoA thiolase (3OXCOAT), EC 2.3.1.174
   CoA + 3-Oxoadipyl-CoA => Acetyl-CoA + Succinyl-CoA  (cytosol)
   Genes: WP_072580780.1

Vitamins & Cofactor Biosynthesis
1. [acyl-carrier-protein] phosphodiesterase (ACPpds), EC 3.1.4.14
   Acyl carrier protein + H2O => Apoprotein + H+ + Pantetheine 4'-phosphate  (cytosol)
   Genes: WP_072580521.1

Vitamins and Cofactor Biosynthesis
1. Acyl Carrier Protein Synthase (ACPS), EC 3.6.1.-
   CoA + H2O => 2 H+ + Pantetheine 4'-phosphate + Adenosine 3',5'-bisphosphate  (cytosol)
   Genes: WP_072579838.1
2. Phosphopantothenate-cysteine ligase (PPNCL), EC 6.3.2.5
   D-4'-Phosphopantothenate + CTP + L-Cysteine => N-((R)-4-Phosphopantothenoyl)-L-cysteine + CDP + H+ + Phosphate  (cytosol)
   Genes: WP_072580096.1

Propanoate metabolism
1. Acetyl-CoA synthase (propionate) (ACS2), EC 6.2.1.17
   ATP + CoA + Propionate (n-C3:0) => AMP + Propanoyl-CoA + Diphosphate  (cytosol)
   Genes: WP_072578856.1
2. Propionyl-CoA carboxylase (PPCOAC), EC 6.4.1.3
   ATP + Bicarbonate + Propanoyl-CoA => ADP + H+ + (S)-Methylmalonyl-CoA + Phosphate  (cytosol)
   Genes: WP_072579274.1 or WP_072579638.1 or (WP_072579274.1 and WP_072579636.1)

Alternate Carbon, Butanediol Metabolism
1. Acetoin dehydrogenase (ACTD2)
   CoA + NAD+ + R Acetoin => Acetaldehyde + Acetyl-CoA + H+ + NADH  (cytosol)
   Genes: WP_072578854.1 and WP_072578855.1 and WP_083584281.1

Purine metabolism (De novo)
1. Phosphoribosylaminoimidazole carboxylase  ATP dependent (AIRC1)
   5-amino-1-(5-phospho-D-ribosyl)imidazole + ATP + CO2 + H2O => 5-amino-1-(5-phospho-D-ribosyl)imidazole-4-carboxylate + ADP + 2 H+ + Phosphate  (cytosol)
   Genes: WP_072581297.1 and WP_072581298.1

Stickland Reaction
1. D-alanine transaminase (ALATA_D), EC 2.6.1.21
   2-Oxoglutarate + D-Alanine <=> D-Glutamate + Pyruvate  (cytosol)
   Genes: WP_072579514.1

Glycerolipid metabolism
1. Alcohol dehydrogenase  glycerol  NADP (ALCD19y), EC 1.1.1.72
   D-Glyceraldehyde + H+ + NADPH => Glycerol + NADP+  (cytosol)
   Genes: WP_072580830.1
2. D-Glyceraldehyde dehydrogenase (GLYALDDr), EC 1.2.1.3
   D-Glyceraldehyde + H2O + NAD+ => (R)-Glycerate + 2 H+ + NADH  (cytosol)
   Genes: WP_072579505.1

Redox Metabolism
1. Peroxidase (multiple substrates) (PRDX), EC 1.11.1.7
   Hydrogen peroxide + Methanol => Formaldehyde + 2 H2O  (cytosol)
   Genes: WP_072581099.1
2. Aldehyde dehydrogenase  formaldehyde  NAD (ALDD1), EC 1.2.1.46
   Formaldehyde + H2O + NAD+ => Formate + 2 H+ + NADH  (cytosol)
   Genes: WP_072579505.1

Sulfur metabolism
1. Adenosine 5'-phosphosulfate reductase; (APSR), EC 1.8.4.10
   Adenosine 5'-phosphosulfate + Reduced thioredoxin => AMP + 2 H+ + Sulfite + Oxidized thioredoxin  (cytosol)
   Genes: WP_072580108.1
2. Sulfite reductase (menaquinol) periplasmic (SULR2pp)
   3 Menaquinol 8 [cytosol] + 2 H+ [periplasm] + Sulfite [periplasm] => 3 Menaquinone 8 [cytosol] + 3 H2O [periplasm] + Hydrogen sulfide [periplasm]

ATP-driven transport
1. L-arginine transport via ABC system (ARGabc), EC 3.6.3.21
   ATP [cytosol] + H2O [cytosol] + L-Arginine [extracellular space] => ADP [cytosol] + L-Arginine [cytosol] + H+ [cytosol] + Phosphate [cytosol]
   Genes: WP_072579268.1 and WP_072579269.1 and WP_072579270.1

Glycine, serine and threonine metabolism
1. Betaine-aldehyde dehydrogenase (BETALDHx), EC 1.2.1.8
   Betaine aldehyde + H2O + NAD+ => Glycine betaine + 2 H+ + NADH  (cytosol)
   Genes: WP_072578222.1
2. Glycine-cleavage complex (GCCa), EC 1.4.4.2
   Glycine + H+ + Lipoylprotein => CO2 + S Aminomethyldihydrolipoylprotein  (cytosol)
   Genes: WP_072579206.1 and WP_072579207.1

Aromatic Compound degradation
1. Benzaldehyde dehydrogenase (BZDH), EC 1.2.1.29
   H2O + NAD+ + Benzaldehyde => 2 H+ + NADH + Benzoate  (cytosol)
   Genes: WP_072578222.1
2. VNDH 2 (VNDH_2), EC 1.2.1.64
   H2O + NAD+ + 4-Hydroxybenzaldehyde => 4-Hydroxybenzoate + 2 H+ + NADH  (cytosol)
   Genes: WP_072578222.1

Other Amino Acid Metabolism
1. Choline dehydrogenase (CHOLD), EC 1.1.1.1
   Choline + NAD+ => Betaine aldehyde + H+ + NADH  (cytosol)
2. D amino acid oxidase (DALAOX), EC 1.4.3.3
   D-Alanine + H2O + O2 => Hydrogen peroxide + Ammonium + Pyruvate  (cytosol)
   Genes: WP_072580694.1

Folate biosynthesis
1. Dihydroneopterin aldolase (DHNPA_1)
   Dihydroneopterin => Glycolaldehyde + 2 Amino 4 hydroxy 6 hydroxymethyl 7 8 dihydropteridine  (cytosol)
   Genes: WP_072581495.1

Phenylacetyl-CoA pathway
1. 1,2-Dihydroxy-1,2-dihydrophenylacetyl-CoA Hydratase/Isomerase/Ketothiolase complex (DHPACCOAHIT)
   CoA + 2 H2O + 1,2-Dihydroxy-1,2-dihydrophenylacetyl-CoA => (3S)-3-Hydroxyadipyl-CoA + Acetyl-CoA + H+ + H2  (cytosol)

Riboflavin metabolism
1. GTP cyclohydrolase II (GTPCII)
   GTP + 3 H2O => Formate + 2 H+ + Diphosphate + 2 5 Diamino 6 hydroxy 4 5 phosphoribosylamino pyrimidine  (cytosol)
   Genes: WP_072579335.1 or WP_072580479.1 or WP_072581392.1
2. Diaminohydroxyphosphoribosylaminopyrimidine deaminase (DHPPDA)
   H+ + H2O + 2 5 Diamino 6 hydroxy 4 5 phosphoribosylamino pyrimidine => 5-Amino-6-(5'-phosphoribosylamino)uracil + Ammonium  (cytosol)
   Genes: WP_072581391.1

Fatty acid synthesis
1. Fatty acid biosynthesis (n-C20:0) (FASC200ACP)
   3 H+ + Malonyl-[acyl-carrier protein] + 2 NADPH + Octadecanoyl-ACP (n-C18:0ACP) => Acyl carrier protein + CO2 + H2O + 2 NADP+ + Eicosanoyl-ACP (n-C20:0)  (cytosol)

Fructose and mannose metabolism
1. D Fructose 1 phosphate D glyceraldehyde 3 phosphate lyase (FBA2), EC 4.1.2.13
   D-Fructose 1-phosphate <=> Dihydroxyacetone phosphate + D-Glyceraldehyde  (cytosol)
   Genes: WP_072578145.1 or WP_072579558.1
2. D sorbitol dehydrogenase  D fructose producing (SBTD_D2), EC 1.1.1.15
   NAD+ + D-Sorbitol => D-Fructose + H+ + NADH  (cytosol)
   Genes: WP_072580419.1

Methane metabolism
1. Formate dehydrogenase (FDH), EC 1.2.1.2
   Formate + NAD+ => CO2 + NADH  (cytosol)
   Genes: WP_072579611.1 and WP_072581581.1

Energy Metabolism
1. Quinon:iron(III) oxidoreductase (FERIRDe)
   2 Fe3+ [extracellular space] + Ubiquinol [cytosol] => 2 Fe2+ [extracellular space] + 2 H+ [extracellular space] + Ubiquinone [cytosol]
2. NADH dehydrogenase (NADHDH)
   3 H+ [cytosol] + NADH [cytosol] + Ubiquinone [cytosol] => NAD+ [cytosol] + 2 H+ [extracellular space] + Ubiquinol [cytosol]
   Genes: WP_072579783.1 or WP_072579856.1

Respiratory chain
1. FRDO, EC 1.18.1.2
   NADP+ + Reduced ferredoxin <=> H+ + NADPH + Oxidized ferredoxin  (cytosol)

One carbon pool by folate
1. Glycine cleavage complex (GCCb), EC 2.1.2.10
   5,6,7,8-Tetrahydrofolate + S Aminomethyldihydrolipoylprotein => 5,10-Methylenetetrahydrofolate + Ammonium + Dihydrolipolprotein  (cytosol)
   Genes: WP_072579205.1

Glucan Metabolism
1. Glucan hydrolysis by beta-1,4- and beta-1,3 glucosidase (GLS)
   3 H2O + Beta-1,3/1,4-glucan (Barley, n=4, Glc beta1->3,4 Glc) => 4 D-Glucose  (cytosol)
   Genes: WP_072580819.1
2. Glucan hydrolysis by beta-1,4- and beta-1,3 glucosidase (GLS2)
   5 H2O + Beta-1,3/1,4-glucan (Barley, n=6, Glc beta1->3,4 Glc) => 6 D-Glucose  (cytosol)
   Genes: WP_072580819.1

Glutathione metabolism
1. Glutathione peridoxase (GTHPi), EC 1.11.1.9
   2 Reduced glutathione + Hydrogen peroxide => Oxidized glutathione + 2 H2O  (cytosol)
   Genes: WP_072581400.1

Terpenoid backbone biosynthesis
1. Hydroxymethylglutaryl-CoA lyase (HMGL), EC 4.1.3.4
   Hydroxymethylglutaryl CoA => Acetoacetate + Acetyl-CoA  (cytosol)
   Genes: WP_072579637.1

Channel-type facilitator
1. Potassium transport out via proton antiport (Kt3r)
   Potassium [cytosol] + H+ [extracellular space] => H+ [cytosol] + Potassium [extracellular space]
   Genes: WP_072578657.1 or WP_072578658.1 or WP_072578660.1 or WP_072578661.1 or WP_072578662.1 or WP_072578663.1

Laminarine Metabolism
1. Laminarinase (extracellular) (LMNe)
   14 H2O + Laminarin (n=30 repeat units, beta -1,3 glc) => 15 Laminaribiose  (extracellular space)
   Genes: WP_072580819.1

Starch and sucrose metabolism
1. Alpha glucosidase (MALT), EC 3.2.1.20
   H2O + Maltose => 2 D-Glucose  (cytosol)
   Genes: WP_072580536.1

1 2 Propanediol Catabolism
1. Methylmalonate-semialdehyde dehydrogenase (propanol) (MMSAD2), EC 1.2.1.87
   CoA + NAD+ + Propanal <=> H+ + NADH + Propanoyl-CoA  (cytosol)
   Genes: WP_072581107.1

Inositol Metabolism
1. Methylmalonate-semialdehyde dehydrogenase (malonic semialdehyde) (MMSAD3), EC 1.2.1.27
   CoA + Malonate semialdehyde + NAD+ => Acetyl-CoA + CO2 + NADH  (cytosol)
   Genes: WP_072581107.1

Nicotinate and nicotinamide metabolism
1. NAPRTase (NAPRT), EC 2.4.2.11
   H+ + Nicotinate + 5-Phospho-alpha-D-ribose 1-diphosphate => Nicotinate D-ribonucleotide + Diphosphate  (cytosol)
   Genes: WP_072579910.1

Biomass and maintenance functions
1. Nucleoside-triphosphatase (ATP) (NTP1), EC 3.6.4.9
   ATP + H2O => ADP + H+ + Phosphate  (cytosol)
   Genes: WP_072579118.1 or WP_072580090.1 or WP_072581502.1
2. ATP maintenance requirement (ATPM), EC 3.6.1.15, 3.6.1.3, 3.6.1.5
   ATP + H2O => ADP + H+ + Phosphate  (cytosol)
   Genes: none (spontaneous)

Aromatic Acid Breakdown
1. Phenylacetic acid transport via outer membrane porin (PACt1)
   Phenylacetic acid [extracellular space] <=> Phenylacetic acid [periplasm]
   Genes: WP_099092759.1

Gluconeogenesis
1. Pyruvate dehydrogenase (lipoamide) (PDHa), EC 1.2.4.1
   H+ + Pyruvate + Lipoamide => CO2 + S-Acetyldihydrolipoamide  (cytosol)
2. Pyruvate dehydrogenase (dihydrolipoamide) reversible (PDHbr), EC 2.3.1.12
   CoA + S-Acetyldihydrolipoamide <=> Acetyl-CoA + Dihydrolipoamide  (cytosol)

Phenylalanine metabolism
1. Phenylacetyl-CoA oxygenase/reductase (PHACOAOR)
   H2 + O2 + Phenylacetyl-CoA => 1,2-Dihydroxy-1,2-dihydrophenylacetyl-CoA  (cytosol)

Respiration
1. Polyphosphate kinase (PPK2r)
   ATP + Diphosphate => ADP + Inorganic triphosphate  (cytosol)
   Genes: WP_072580278.1

Starch metabolism
1. Pullulane hydrolysis by alpha-1,6 pullulanase and ? (PULLe)
   399 H2O + Pullulan (n=1200 repeat units, alpha-1,4 and alph-1,6 bounds) => 400 Maltotriose  (extracellular space)
   Genes: WP_072580366.1

Vitamin B6 metabolism
1. Pyridoxine oxidase (PYDXNO), EC 1.4.3.5
   O2 + Pyridoxine => Hydrogen peroxide + Pyridoxal  (cytosol)

Raffinose Metabolism
1. Raffinose hydrolyzing enzyme (RAFH), EC 3.2.1.26
   H2O + Raffinose => D-Fructose + Melibiose  (cytosol)
   Genes: WP_072579852.1

Nucleotides
1. Sulfate adenylyltransferase (SADT), EC 2.7.7.4
   ATP + H+ + Sulfate => Adenosine 5'-phosphosulfate + Diphosphate  (cytosol)
   Genes: WP_072580106.1

Secondary transporters
1. D sorbitol transport in via proton symport (SBTt2)
   H+ [extracellular space] + D-Sorbitol [extracellular space] => H+ [cytosol] + D-Sorbitol [cytosol]

Glycogen and sucrose metabolism
1. Sucrose phosphate synthase (SPS), EC 2.4.1.14
   D-Fructose 6-phosphate + UDPglucose => H+ + Sucrose 6-phosphate + UDP  (cytosol)

Oxidoreduction of electron transfer metabolites
1. Succinyl-coA reductase (NADPH) (SSCOARy), EC 1.2.1.76
   H+ + NADPH + Succinyl-CoA <=> CoA + NADP+ + Succinic semialdehyde  (cytosol)
   Genes: WP_072578222.1

SUCC transport
1. Succinate transport via ABC system (SUCCabc)
   ATP [cytosol] + H2O [cytosol] + Succinate [extracellular space] => ADP [cytosol] + H+ [cytosol] + Phosphate [cytosol] + Succinate [cytosol]
   Genes: WP_099092776.1

FUM transport
1. Succinate:fumarate antiporter (SUCFUMt)
   Succinate [cytosol] + Fumarate [extracellular space] <=> Fumarate [cytosol] + Succinate [extracellular space]

Cofactor and Prosthetic Group Metabolism
1. Hydrogen peroxide reductase (thioredoxin) (THIORDXi), EC 1.11.1.16
   Hydrogen peroxide + Reduced thioredoxin => 2 H2O + Oxidized thioredoxin  (cytosol)
   Genes: (WP_072579897.1 and WP_072581029.1) or (WP_072580261.1 and WP_072581393.1) or (WP_072581029.1 and WP_072581393.1)

Glycine, serine, alanine, and threonine metabolism
1. Threonine aldolase (THRAi), EC 4.1.2.5
   L-Threonine => Acetaldehyde + Glycine  (cytosol)
   Genes: WP_072578490.1

Thiamine metabolism
1. Thiaminase (TMN), EC 3.5.99.2
   H2O + Thiamin => 4-Amino-5-hydroxymethyl-2-methylpyrimidine + 4-Methyl-5-(2-hydroxyethyl)-thiazole + H+  (cytosol)
   Genes: WP_072580405.1

Tryptophan metabolism
1. Tryptophan transaminase (TRPTA), EC 2.6.1.27
   2-Oxoglutarate + L-Tryptophan <=> L-Glutamate + Indolepyruvate  (cytosol)
   Genes: WP_072579711.1

UREA CYCLE
1. Urease (UREA), EC 3.5.1.5
   2 H+ + H2O + Urea => CO2 + 2 Ammonium  (cytosol)
   Genes: (WP_072579282.1 and WP_072579283.1 and WP_072579284.1) or (WP_072579282.1 and WP_072579283.1 and WP_072579284.1 and WP_072579285.1 and WP_072579286.1 and WP_072579287.1 and WP_072579288.1)